# Styrene degradation - Bacillaceae bacterium IKA-2
KEGG pathway bbam00643
Organism: Bacillaceae bacterium IKA-2 (Prokaryotes > Bacteria > Bacilli > unclassified Bacillaceae)
The steps and any description are KEGG's general ones. This genome's genes are matched to them by orthology.
Only part of this genome's gene assignments is listed here.
Class: Metabolism > Xenobiotics biodegradation and metabolism

## Reactions
  Acrylamide => Acrylic acid. Acrylic acid + Ammonia <=> Acrylamide + H2O (R05551, EC 3.5.1.4). Catalysed by amidase: RJD24_12400.
  2-Phenylacetamide => Phenylacetic acid. 2-Phenylacetamide + H2O <=> Phenylacetic acid + Ammonia (R02540, EC 3.5.1.4). Catalysed by amidase: RJD24_12400.
